A KEGG organism pathway
Organism: Sinorhizobium americanum (Prokaryotes > Bacteria > Alphaproteobacteria > Sinorhizobium)
Projected from a reference pathway through KEGG orthologs, so not all of it need apply to this organism.

[Reactions]
  Chloroacetaldehyde => Chloroacetic acid. Chloroacetaldehyde + NAD+ + H2O <=> Chloroacetic acid + NADH + H+ (R05286, EC 1.2.1.3). Catalysed by aldehyde dehydrogenase (NAD+): ald (SAMCFNEI73_Ch2874), dhaS (SAMCFNEI73_pC0646), dhaS (SAMCFNEI73_pC0899).
  Chloroacetic acid => Glycolate. Chloroacetic acid + H2O <=> Glycolate + Hydrochloric acid (R05287, EC 3.8.1.2). Catalysed by 2-haloacid dehalogenase: dhe (SAMCFNEI73_Ch1032), SAMCFNEI73_pC0340, iVa (SAMCFNEI73_pC0350), iVa (SAMCFNEI73_pC0641).
  trans-3-Chloro-2-propene-1-ol => trans-3-Chloroallyl aldehyde. trans-3-Chloro-2-propene-1-ol + NAD+ <=> trans-3-Chloroallyl aldehyde + NADH + H+ (R05233, EC 1.1.1.1). Catalysed by S-(hydroxymethyl)glutathione dehydrogenase / alcohol dehydrogenase: adhI (SAMCFNEI73_Ch0089), adhI (SAMCFNEI73_Ch0753), adhI (SAMCFNEI73_Ch1517), adhI (SAMCFNEI73_pC0374); alcohol dehydrogenase, propanol-preferring: adhA (SAMCFNEI73_Ch0798), adhT (SAMCFNEI73_Ch1039), adhA (SAMCFNEI73_Ch2301).
  trans-3-Chloroallyl aldehyde => trans-3-Chloroacrylic acid. trans-3-Chloroallyl aldehyde + H2O <=> trans-3-Chloroacrylic acid + 2 H+ (R05237, EC 1.2.1.3). Catalysed by aldehyde dehydrogenase (NAD+): ald, dhaS.
  cis-3-Chloro-2-propene-1-ol => cis-3-Chloroallyl aldehyde. cis-3-Chloro-2-propene-1-ol + NAD+ <=> cis-3-Chloroallyl aldehyde + NADH + H+ (R05234, EC 1.1.1.1). Catalysed by S-(hydroxymethyl)glutathione dehydrogenase / alcohol dehydrogenase: adhI; alcohol dehydrogenase, propanol-preferring: adhA, adhT.
  cis-3-Chloroallyl aldehyde => cis-3-Chloroacrylic acid. cis-3-Chloroallyl aldehyde + H2O <=> cis-3-Chloroacrylic acid + 2 H+ (R05238, EC 1.2.1.3). Catalysed by aldehyde dehydrogenase (NAD+): ald, dhaS.
  Acetylene => Ethylene. Acetylene + Reduced ferredoxin + 2 H+ + ATP + H2O <=> Ethylene + Oxidized ferredoxin + ADP + Orthophosphate (R05496, EC 1.18.6.1). Catalysed by nitrogenase molybdenum-iron protein alpha chain: nifD (SAMCFNEI73_pB0138); nitrogenase iron protein NifH: nifH (SAMCFNEI73_pB0137); nitrogenase molybdenum-iron protein beta chain: nifK (SAMCFNEI73_pB0139).

[Compounds on the reference map, across all species]
CO2; Acetyl-CoA; Glyoxylate; Formate; Formaldehyde; Acetaldehyde; Glycolate; Oxalate; 3-Oxopropanoate; CO; Ethylene glycol; Acetylene; Dichloromethane; Ethylene; Ethylene oxide; trans-1,3-Dichloropropene; cis-1,3-Dichloropropene; trans-3-Chloro-2-propene-1-ol; cis-3-Chloro-2-propene-1-ol; trans-3-Chloroallyl aldehyde; trans-3-Chloroacrylic acid; cis-3-Chloroacrylic acid; 1,2-Dichloroethane; 2-Chloroethanol; Chloroacetaldehyde; Chloroacetic acid; Tetrachloroethene; Trichloroethene; trans-1,2-Dichloroethene; cis-1,2-Dichloroethene; Vinyl chloride; Trichloroethanol; TCE epoxide; Dichloroacetate; Trichloroacetate; Chloral; cis-3-Chloroallyl aldehyde; 1,1,1-Trichloroethane; 1,1-Dichloroethane; Chloroethane; Chloroethylene oxide; 2-Hydroxyethyl-CoM; 2-Chloro-2-hydroxyethyl-CoM

Name of this pathway: Chloroalkane and chloroalkene degradation - Sinorhizobium americanum
KEGG pathway same00625
Class: Metabolism > Xenobiotics biodegradation and metabolism

[Related pathways]
  Pyruvate metabolism; Glyoxylate and dicarboxylate metabolism; Methane metabolism
